Asparagine biosynthesis in Geodermatophilaceae bacterium NBWT11

Genome GCA_014218215.1 (Actinomycetota); 1 of 2 orthologous groups present.

- AsnB, Asparagine synthetase B (glutamine-hydrolyzing) (COG0367; EC 6.3.5.4): F1C76_11465 (QNG37129.1, 615 aa), F1C76_13960 (QNG37541.1, 594 aa), F1C76_18060 (QNG38219.1, 644 aa)
Not found in this genome: AsnA (COG2502)
